# Cell cycle organisation > mitosis and meiosis > sister chromatid separation > spindle assembly checkpoint machinery

Organism: Carpinus fangiana
Source: MapMan bin assignment (PLAZA 5.0)

Cell cycle organisation > mitosis and meiosis > sister chromatid separation > spindle assembly checkpoint machinery > checkpoint protein (BUB3) (3):
- Cfa004637
- Cfa008917
- Cfa022390

Cell cycle organisation > mitosis and meiosis > sister chromatid separation > spindle assembly checkpoint machinery > checkpoint protein (MAD1) (1):
Cfa004445

Cell cycle organisation > mitosis and meiosis > sister chromatid separation > spindle assembly checkpoint machinery > checkpoint protein (MAD3/BUBR1) (2):
- Cfa001289
- Cfa014153

Cell cycle organisation > mitosis and meiosis > sister chromatid separation > spindle assembly checkpoint machinery > mitotic checkpoint kinase (MPS1) (1):
- Cfa015975

Cell cycle organisation > mitosis and meiosis > sister chromatid separation > spindle assembly checkpoint machinery > checkpoint protein (TANMEI) (2):
- Cfa013914
- Cfa025606

Cell cycle organisation > mitosis and meiosis > sister chromatid separation > spindle assembly checkpoint machinery > checkpoint protein (RAD17) (1):
Cfa016008

Identifier: 13.3.4.5
Parent bin: Cell cycle organisation > mitosis and meiosis > sister chromatid separation
Child terms with annotated genes: Cell cycle organisation > mitosis and meiosis > sister chromatid separation > spindle assembly checkpoint machinery > checkpoint protein (BUB3) (3); Cell cycle organisation > mitosis and meiosis > sister chromatid separation > spindle assembly checkpoint machinery > checkpoint protein (MAD1) (1); Cell cycle organisation > mitosis and meiosis > sister chromatid separation > spindle assembly checkpoint machinery > checkpoint protein (MAD3/BUBR1) (2); Cell cycle organisation > mitosis and meiosis > sister chromatid separation > spindle assembly checkpoint machinery > mitotic checkpoint kinase (MPS1) (1); Cell cycle organisation > mitosis and meiosis > sister chromatid separation > spindle assembly checkpoint machinery > checkpoint protein (TANMEI) (2); Cell cycle organisation > mitosis and meiosis > sister chromatid separation > spindle assembly checkpoint machinery > checkpoint protein (RAD17) (1)
